Solute transport > carrier-mediated transport > DMT superfamily > NST-TPT group > nucleotide sugar transporter (URGT/UXT)
Lotus japonicus, MapMan bin assignment (MapMan store resource 543)

Identifier: 24.2.1.1.3
Parent bin: Solute transport > carrier-mediated transport > DMT superfamily > NST-TPT group

Genes assigned to this bin (8):
lotjagi1g1v0308700 lotjagi1g1v0308800 lotjagi1g1v0313400 lotjagi2g1v0358700 lotjagi3g1v0164300 lotjagi4g1v0405000 lotjagi5g1v0000300 lotjagi5g1v0287900
